Organism: Hoylesella pleuritidis F0068. Proteins placed by automatic annotation (unreviewed entries).

Sub-pathway: dimethylallyl diphosphate from (2E)-4-hydroxy-3-methylbutenyl diphosphate
Step 1 of 1: 4-hydroxy-3-methylbut-2-enyl diphosphate reductase (EC 1.17.7.4). Genes: ispH (HMPREF1218_0203, U2LH97)
  dimethylallyl diphosphate + 2 oxidized [2Fe-2S]-[ferredoxin] + H2O = (2E)-4-hydroxy-3-methylbut-2-enyl diphosphate + 2 reduced [2Fe-2S]-[ferredoxin] + 2 H(+) [RHEA:24825]
  isopentenyl diphosphate + 2 oxidized [2Fe-2S]-[ferredoxin] + H2O = (2E)-4-hydroxy-3-methylbut-2-enyl diphosphate + 2 reduced [2Fe-2S]-[ferredoxin] + 2 H(+) [RHEA:24488]

Pathway: dimethylallyl diphosphate biosynthesis (isoprenoid biosynthesis) in Hoylesella pleuritidis F0068.
